Cell cycle organisation > DNA replication > elongation > DNA polymerase alpha complex > replication fork tethering component POLA2
Brassica rapa, MapMan bin assignment (PLAZA 5.0)

Identifier: 13.2.3.1.2
Parent bin: Cell cycle organisation > DNA replication > elongation > DNA polymerase alpha complex

Genes assigned to this bin (1):
- BraA02t06501Z
